Clusters of the STRING functional association network
Organism: Coffea canephora
Each line gives the genes, then the name.

A0A068TRB0, A0A068TTS3, A0A068U985, A0A068UAT8, A0A068UND5, A0A068UU38, A0A068UUC8, A0A068VCI5, A0A068VI29, A0A068VM85 -> Pectate lyase superfamily protein, and Aspartyl esterase activity
A0A068TRB0, A0A068TTS3, A0A068U985, A0A068UU38, A0A068VI29 -> Pectate lyase superfamily protein, and Aspartyl esterase activity
A0A068TLR1, A0A068TLU7, A0A068U834, A0A068UP47, A0A068UPG0, A0A068VJE8 -> Rho protein signal transduction, and Rho (Ras homology) subfamily of Ras-like small GTPases
A0A068TPV7, A0A068U4G9, A0A068V664, A0A068VL24, A0A068VMS2 -> Glycoside hydrolase, family 28
A0A068TKS4, A0A068TLC7, A0A068TLE0, A0A068TLJ0, A0A068TM32, A0A068TN61, A0A068TPE6, A0A068TRH0, A0A068TUV0, A0A068TVA7, A0A068TVE3, A0A068TWN8, A0A068TYE5, A0A068U182, A0A068U3F0, A0A068U4F5, A0A068U6K0, A0A068U6N7, A0A068U9B8, A0A068U9X9, A0A068UAS7, A0A068UAW7, A0A068UAZ8, A0A068UBN9, A0A068UBS8, A0A068UD78, A0A068UD92, A0A068UE72, A0A068UE96, A0A068UET0, A0A068UEU0, A0A068UHS5, A0A068ULQ1, A0A068UN09, A0A068UQ01, A0A068UQ12, A0A068UQI2, A0A068US39, A0A068US93, A0A068UVX0, A0A068UYK3, A0A068UYX1, A0A068UZS6, A0A068V2S1, A0A068V2S9, A0A068V359, A0A068V6I3, A0A068V6S7, A0A068V970, A0A068VAJ7, A0A068VD65, A0A068VES3, A0A068VGJ9, A0A068VGY8, A0A068VHE0, A0A068VHI6, A0A068VHL6, A0A068VI59, A0A068VJ69 -> Mixed, incl. RNA-mediated gene silencing, and Potassium transporter
A0A068TKS4, A0A068TLC7, A0A068TLE0, A0A068TLJ0, A0A068TM32, A0A068TN61, A0A068TPE6, A0A068TRH0, A0A068TUV0, A0A068TWN8, A0A068TYE5, A0A068U182, A0A068U3F0, A0A068U4F5, A0A068U6K0, A0A068U6N7, A0A068UAS7, A0A068UAZ8, A0A068UBN9, A0A068UD78, A0A068UD92, A0A068UE72, A0A068UE96, A0A068UET0, A0A068UN09, A0A068UQ01, A0A068UQ12, A0A068UQI2, A0A068US39, A0A068UVX0, A0A068UYX1, A0A068V2S1, A0A068V2S9, A0A068V359, A0A068V970, A0A068VAJ7, A0A068VD65, A0A068VES3, A0A068VGJ9, A0A068VGY8, A0A068VHE0, A0A068VHI6, A0A068VHL6, A0A068VI59, A0A068VJ69 -> RNA-mediated gene silencing, and Ribonuclease III activity
A0A068TKS4, A0A068TLE0, A0A068TLJ0, A0A068TM32, A0A068TN61, A0A068TRH0, A0A068TUV0, A0A068TWN8, A0A068TYE5, A0A068U182, A0A068U4F5, A0A068U6K0, A0A068U6N7, A0A068UAS7, A0A068UAZ8, A0A068UBN9, A0A068UD78, A0A068UD92, A0A068UE72, A0A068UE96, A0A068UET0, A0A068UN09, A0A068UQ01, A0A068UQ12, A0A068UQI2, A0A068US39, A0A068UVX0, A0A068UYX1, A0A068V2S1, A0A068V359, A0A068V970, A0A068VAJ7, A0A068VD65, A0A068VES3, A0A068VGJ9, A0A068VGY8, A0A068VHE0, A0A068VHI6, A0A068VHL6, A0A068VJ69 -> RNA-mediated gene silencing, and Ribonuclease III activity
A0A068TKS4, A0A068TLE0, A0A068TLJ0, A0A068TN61, A0A068TRH0, A0A068TUV0, A0A068TWN8, A0A068TYE5, A0A068U182, A0A068U4F5, A0A068U6K0, A0A068UAZ8, A0A068UBN9, A0A068UD92, A0A068UE72, A0A068UE96, A0A068UET0, A0A068UN09, A0A068UQ01, A0A068UQ12, A0A068UQI2, A0A068US39, A0A068UVX0, A0A068UYX1, A0A068V2S1, A0A068V359, A0A068V970, A0A068VAJ7, A0A068VD65, A0A068VES3, A0A068VGJ9, A0A068VGY8, A0A068VHI6, A0A068VHL6, A0A068VJ69 -> PAZ domain, and siRNA processing
A0A068TLE0, A0A068TLJ0, A0A068TN61, A0A068TRH0, A0A068TUV0, A0A068TWN8, A0A068TYE5, A0A068U182, A0A068U4F5, A0A068U6K0, A0A068UAZ8, A0A068UD92, A0A068UE72, A0A068UET0, A0A068UQ01, A0A068UQ12, A0A068UQI2, A0A068US39, A0A068UYX1, A0A068V2S1, A0A068V359, A0A068V970, A0A068VAJ7, A0A068VD65, A0A068VGJ9, A0A068VGY8, A0A068VHI6, A0A068VHL6, A0A068VJ69 -> PAZ domain, and Ribonuclease III activity
A0A068TN61, A0A068TYE5, A0A068U182, A0A068U4F5, A0A068UAZ8, A0A068UET0, A0A068UQ12, A0A068UQI2, A0A068UYX1, A0A068V970, A0A068VGJ9, A0A068VHL6, A0A068VJ69 -> This domain is named PAZ after the proteins Piwi Argonaut and Zwille. This domain is found in two families of proteins that are involved in post-transcriptional gene silencing. These are the Piwi family and the Dicer family, that includes the Carpel ..., and RNAi-mediated antiviral immune response
A0A068TYE5, A0A068U182, A0A068UQ12, A0A068UQI2, A0A068UYX1, A0A068V970, A0A068VGJ9 -> Mixed, incl. RNAi-mediated antiviral immune response, and Protein DCL-like
A0A068TLE0, A0A068TLJ0, A0A068TRH0, A0A068TWN8, A0A068U6K0, A0A068UE72, A0A068UQ01, A0A068US39, A0A068V2S1, A0A068V359, A0A068VAJ7, A0A068VD65, A0A068VGY8, A0A068VHI6 -> PAZ domain superfamily, and Translin family
A0A068TLJ0, A0A068TWN8, A0A068UE72, A0A068UQ01, A0A068VD65, A0A068VGY8 -> Translin family, and PAZ domain
A0A068TVA7, A0A068TVE3, A0A068U9X9, A0A068UBS8, A0A068UHS5, A0A068V6I3, A0A068V6S7 -> Potassium transporter
A0A068TMU7, A0A068TP12, A0A068TXL6, A0A068TYI0, A0A068TYN9, A0A068TZ07, A0A068U2W8, A0A068U579, A0A068U592, A0A068U5Z3, A0A068U960, A0A068UEL9, A0A068UGM1, A0A068UGX7, A0A068UI22, A0A068UL42, A0A068UL74, A0A068ULK0, A0A068UMB2, A0A068UMM4, A0A068UMW3, A0A068UQM3, A0A068UQY5, A0A068UT94, A0A068UV98, A0A068UVN5, A0A068UVW5, A0A068UWI8, A0A068UXW4, A0A068V0E0, A0A068V0E7, A0A068V1W2, A0A068V3I6, A0A068V4B6, A0A068V5E6, A0A068V5M2, A0A068V5P6, A0A068V5T0, A0A068V9J8, A0A068VAB6, A0A068VAI8, A0A068VAW9, A0A068VB01, A0A068VBL6, A0A068VBP8, A0A068VC60, A0A068VCZ1, A0A068VDI1, A0A068VE70, A0A068VEH0, A0A068VFL7, A0A068VGE6, A0A068VHK9, A0A068VJ59, A0A068VJZ1, A0A068VN96 -> Cholesterol biosynthesis, and 3-beta-hydroxy-delta5-steroid dehydrogenase activity
A0A068TMU7, A0A068TP12, A0A068TXL6, A0A068TYI0, A0A068TYN9, A0A068TZ07, A0A068U2W8, A0A068U579, A0A068U592, A0A068U5Z3, A0A068U960, A0A068UEL9, A0A068UGX7, A0A068UI22, A0A068UL42, A0A068UL74, A0A068ULK0, A0A068UMB2, A0A068UMM4, A0A068UMW3, A0A068UQM3, A0A068UQY5, A0A068UT94, A0A068UV98, A0A068UVW5, A0A068UWI8, A0A068UXW4, A0A068V0E0, A0A068V0E7, A0A068V1W2, A0A068V3I6, A0A068V4B6, A0A068V5E6, A0A068V5M2, A0A068V9J8, A0A068VAB6, A0A068VAI8, A0A068VAW9, A0A068VB01, A0A068VBL6, A0A068VC60, A0A068VCZ1, A0A068VDI1, A0A068VE70, A0A068VEH0, A0A068VGE6, A0A068VHK9, A0A068VJ59, A0A068VJZ1, A0A068VN96 -> Cholesterol biosynthesis, and 3-beta-hydroxy-delta5-steroid dehydrogenase activity
A0A068TMU7, A0A068TP12, A0A068TXL6, A0A068TYI0, A0A068TYN9, A0A068TZ07, A0A068U2W8, A0A068U579, A0A068U592, A0A068U5Z3, A0A068U960, A0A068UEL9, A0A068UGX7, A0A068UI22, A0A068UL42, A0A068UL74, A0A068ULK0, A0A068UMM4, A0A068UMW3, A0A068UQM3, A0A068UQY5, A0A068UT94, A0A068UV98, A0A068UVW5, A0A068UWI8, A0A068UXW4, A0A068V0E7, A0A068V1W2, A0A068V3I6, A0A068V4B6, A0A068V5E6, A0A068V5M2, A0A068VAI8, A0A068VAW9, A0A068VB01, A0A068VBL6, A0A068VC60, A0A068VCZ1, A0A068VDI1, A0A068VE70, A0A068VEH0, A0A068VHK9, A0A068VJ59, A0A068VJZ1, A0A068VN96 -> Cholesterol biosynthesis, and 3-beta-hydroxy-delta5-steroid dehydrogenase activity
A0A068TMU7, A0A068TP12, A0A068TXL6, A0A068TYI0, A0A068TYN9, A0A068U2W8, A0A068U579, A0A068U592, A0A068U5Z3, A0A068UEL9, A0A068UGX7, A0A068UI22, A0A068UL42, A0A068UL74, A0A068ULK0, A0A068UMM4, A0A068UMW3, A0A068UQY5, A0A068UV98, A0A068UWI8, A0A068V1W2, A0A068V3I6, A0A068V4B6, A0A068V5E6, A0A068V5M2, A0A068VAI8, A0A068VAW9, A0A068VB01, A0A068VBL6, A0A068VC60, A0A068VCZ1, A0A068VDI1, A0A068VE70, A0A068VEH0, A0A068VHK9, A0A068VJ59, A0A068VJZ1, A0A068VN96 -> Cholesterol biosynthesis, and 3-beta-hydroxy-delta5-steroid dehydrogenase activity
A0A068TMU7, A0A068TP12, A0A068TXL6, A0A068TYI0, A0A068TYN9, A0A068U2W8, A0A068U579, A0A068U592, A0A068U5Z3, A0A068UEL9, A0A068UGX7, A0A068UI22, A0A068UL42, A0A068UL74, A0A068ULK0, A0A068UMM4, A0A068UMW3, A0A068UQY5, A0A068V1W2, A0A068V3I6, A0A068V4B6, A0A068V5M2, A0A068VAI8, A0A068VAW9, A0A068VB01, A0A068VBL6, A0A068VCZ1, A0A068VDI1, A0A068VE70, A0A068VEH0, A0A068VHK9, A0A068VJZ1, A0A068VN96 -> Steroid biosynthesis, and Triterpenoid metabolic process
A0A068TP12, A0A068TXL6, A0A068TYI0, A0A068U2W8, A0A068U579, A0A068U592, A0A068U5Z3, A0A068UEL9, A0A068UGX7, A0A068UI22, A0A068UL42, A0A068ULK0, A0A068UMM4, A0A068UMW3, A0A068V1W2, A0A068V3I6, A0A068V4B6, A0A068V5M2, A0A068VAI8, A0A068VBL6, A0A068VCZ1, A0A068VEH0, A0A068VHK9, A0A068VJZ1 -> Steroid biosynthesis, and 3-beta-hydroxy-delta5-steroid dehydrogenase activity
A0A068TP12, A0A068TYI0, A0A068U579, A0A068U592, A0A068U5Z3, A0A068UEL9, A0A068UGX7, A0A068UI22, A0A068ULK0, A0A068UMW3, A0A068V1W2, A0A068V3I6, A0A068V4B6, A0A068VAI8, A0A068VEH0, A0A068VHK9, A0A068VJZ1 -> Steroid biosynthesis
A0A068TYI0, A0A068U579, A0A068U592, A0A068UEL9, A0A068UI22, A0A068ULK0, A0A068UMW3, A0A068V1W2, A0A068V3I6, A0A068V4B6, A0A068VEH0, A0A068VHK9 -> Sterol biosynthetic process, and 3-beta-hydroxy-delta5-steroid dehydrogenase activity
A0A068TYI0, A0A068U592, A0A068UMW3, A0A068V1W2, A0A068VEH0 -> 3-beta-hydroxysteroid dehydrogenase/C4-decarboxylase activity, and C-4 methylsterol oxidase activity
A0A068TP12, A0A068U5Z3, A0A068UGX7, A0A068VAI8, A0A068VJZ1 -> Cholesterol biosynthesis via desmosterol, and Sterol methyltransferase C-terminal
A0A068TYN9, A0A068UQY5, A0A068VAW9, A0A068VB01, A0A068VE70 -> Beta-amyrin synthase activity, and Prenyltransferase and squalene oxidase repeat
A0A068TTM3, A0A068TXT2, A0A068U5K9, A0A068UAX1, A0A068UB32, A0A068UCR2, A0A068UGR7, A0A068UJ72, A0A068UJD9, A0A068USE9, A0A068V8C5 -> Mixed, incl. Root meristem growth, and Expansin/Lol pI
A0A068TMJ4, A0A068UM72, A0A068UNZ0, A0A068UW21, A0A068UXF3, A0A068VLB8 -> Ent-kaurenoate oxidase activity, and Ent-kaurene oxidase activity
A0A068TXT2, A0A068UGR7, A0A068UJ72, A0A068UJD9, A0A068V8C5 -> Expansin/Lol pI, and Thaumatin, conserved site
A0A068UG96, A0A068UIZ1, A0A068UQY8, A0A068V5B3, A0A068V5N1, A0A068V782, A0A068VMF3 -> Squalene-hopene cyclase N-terminal domain, and Diterpenoid biosynthesis
A0A068TRF8, A0A068UZ16, A0A068V2W9, A0A068V6D5, A0A068VK16 -> Mixed, incl. Jasmonic acid metabolic process, and Wax biosynthetic process
A0A068U0X3, A0A068UQ05, A0A068UUS1, A0A068V9T9, A0A068VDJ8, A0A068VDT1, A0A068VEC7, A0A068VF36, A0A068VFK6, A0A068VGM5, A0A068VGV3, A0A068VI37, A0A068VQ33 -> Brassinosteroid homeostasis, and NAD dependent epimerase/dehydratase family
A0A068U0X3, A0A068VFK6, A0A068VGM5, A0A068VI37, A0A068VQ33 -> Brassinosteroid homeostasis, and NAD(P)-binding domain
A0A068UUS1, A0A068VDJ8, A0A068VDT1, A0A068VEC7, A0A068VF36 -> Brassinosteroid homeostasis, and NAD dependent epimerase/dehydratase family
A0A068U240, A0A068UAK6, A0A068UJ60, A0A068UZH7, A0A068VD07, A0A068VE82, A0A068VN14 -> Mixed, incl. Monoterpene metabolic process, and 3-beta hydroxysteroid dehydrogenase/isomerase family
A0A068V5A5, A0A068V616, A0A068VAZ7, A0A068VCD1, A0A068VDJ4 -> Mixed, incl. Response to insect, and Cytochrome P450, E-class, group IV
A0A068TNV2, A0A068TP83, A0A068TQ17, A0A068TVZ1, A0A068TWZ4, A0A068TZ96, A0A068U0G5, A0A068U0R1, A0A068U0U5, A0A068U716, A0A068U7Q5, A0A068UC60, A0A068UD77, A0A068UH59, A0A068UNJ5, A0A068UVX9, A0A068UWN3, A0A068UX11, A0A068UYY6, A0A068V0E5, A0A068V5N2, A0A068V6Y7, A0A068V7T9, A0A068VAE2, A0A068VGY3, A0A068VHE6, A0A068VLJ7 -> Brassinosteroid biosynthesis, and 3-beta hydroxysteroid dehydrogenase/isomerase
A0A068TLY4, A0A068TMH4, A0A068TN52, A0A068TT99, A0A068TTJ5, A0A068TXQ2, A0A068U041, A0A068U2E1, A0A068U2X4, A0A068U320, A0A068U4G3, A0A068U6G6, A0A068U953, A0A068U9U0, A0A068UA12, A0A068UCM2, A0A068UDF6, A0A068UDN3, A0A068UED6, A0A068UEI7, A0A068UEN1, A0A068UHL2, A0A068UIE9, A0A068UIL8, A0A068UJZ7, A0A068UKA8, A0A068UL22, A0A068ULC6, A0A068ULK9, A0A068UQE6, A0A068UYK0, A0A068V363, A0A068V3R4, A0A068V6B7, A0A068V6Z0, A0A068V749, A0A068V7L9, A0A068V8R5, A0A068V9R8, A0A068VEL9, A0A068VEN4, A0A068VII3, A0A068VK83, A0A068VKZ2, A0A068VLM7 -> ANK repeat
A0A068TNV2, A0A068TP83, A0A068TQ17, A0A068TVZ1, A0A068TWZ4, A0A068U0G5, A0A068U0R1, A0A068U0U5, A0A068U716, A0A068UC60, A0A068UD77, A0A068UNJ5, A0A068UVX9, A0A068UWN3, A0A068UX11, A0A068V0E5, A0A068V5N2, A0A068V6Y7, A0A068V7T9, A0A068VAE2, A0A068VGY3, A0A068VLJ7 -> Brassinosteroid biosynthesis
A0A068TP83, A0A068TQ17, A0A068TVZ1, A0A068TWZ4, A0A068U716, A0A068UVX9, A0A068UWN3, A0A068UX11, A0A068V6Y7, A0A068VGY3, A0A068VLJ7 -> Brassinosteroid biosynthesis
A0A068TP83, A0A068TVZ1, A0A068U716, A0A068UVX9, A0A068UWN3, A0A068VGY3 -> Brassinosteroid biosynthesis
